A KEGG organism pathway
Organism: Propithecus coquereli (Coquerel's sifaka) (Eukaryotes > Animals > Mammals > Primates)
Derived from the reference map by orthology, which does not show that the pathway is active here.

## Interactions and regulation (reference wiring, genes placed by orthology)
GRM7 activates GNAI3 group (GNAI3, GNAI1, GNAI2, GNAO1, GNB1, GNB2, GNB3, GNB4, GNB5, GNG2, GNG3, GNG4, GNG5, 105812945 [GNG11]).
GNAI3 group activates KCNJ3.
GNAI3 group inhibits ADCY1 group (ADCY1, ADCY2, ADCY3, ADCY4, ADCY5, ADCY6, ADCY7, ADCY8, ADCY9) and CACNA1A.
ADCY1 group activates 3',5'-Cyclic AMP.
3',5'-Cyclic AMP activates PRKACA/PRKACB.
KCNJ3 inhibits CACNA1A.
LZTS3 binds SHANK1/SHANK3/SHANK2.
SHANK1/SHANK3/SHANK2 binds HOMER3/HOMER2.
HOMER3/HOMER2 binds HOMER3/HOMER2.
HOMER3/HOMER2 binds GRM1/GRM5.
GRM1/GRM5 activates GRIN1 group (GRIN1, GRIN2A, GRIN2B, GRIN2C, GRIN2D, GRIN3A, GRIN3B), TRPC1, GNAQ and GNAS/105820083 [GNAS].
GRM1/GRM5 binds HOMER3/HOMER2.
GRM1/GRM5 binds NCDN.
GRIN1 group binds DLG4/105822860 [DLG4].
DLG4/105822860 [DLG4] binds DLGAP1.
DLGAP1 binds SHANK1/SHANK3/SHANK2.
GNAS/105820083 [GNAS] activates ADCY1 group.
ADCY1 group activates L-Glutamine.
L-Glutamine activates PRKACA/PRKACB.
GNAQ activates PLCB1 group (PLCB1, PLCB4, PLCB2, PLCB3).
PLCB1 group activates D-myo-Inositol 1,4,5-trisphosphate and Diacylglycerol.
Diacylglycerol activates PRKCA/PRKCB/PRKCG.
PRKCA/PRKCB/PRKCG activates PLA2G4A group (PLA2G4A, PLA2G4B, PLA2G4E, PLA2G4D, PLA2G4F), PLD1/PLD2 and MAPK1/MAPK3.
D-myo-Inositol 1,4,5-trisphosphate activates ITPR1/ITPR2/ITPR3.
HOMER3/HOMER2 binds ITPR1/ITPR2/ITPR3.
PPP3CA group (PPP3CA, PPP3CC, PPP3CB, PPP3R2, PPP3R1) activates GRM1/GRM5.
L-Glutamate activates GRM5, GRM3, GRM4/105818635 [GRM8], GRM2/GRM3, GRIK1 group (GRIK1, GRIK3, GRIK4, GRIK5, 105815781 [GRIK2]), GRIA1 group (GRIA1, GRIA2, GRIA3, GRIA4), GRIN1 group, GRM1/GRM5, GRM4/GRM6 and GRM7/105818635 [GRM8].
GRM2/GRM3 activates GNAI3 group and GRK3/GRK2.
GRM4/105818635 [GRM8] activates GNAI3 group.
GRM2/GRM3 activates GNAI1 group (GNAI3, GNAI1, GNAI2, GNAO1).
GNAI1 group inhibits ADCY1 group.
GRM7/105818635 [GRM8] activates GNAI1 group.
GRM4/GRM6 activates GNAI1 group.
Calcium cation activates PRKCA/PRKCB/PRKCG.

## Genes
GRK3 (105810179): beta-adrenergic receptor kinase 2 [K00910; EC 2.7.11.15]
GRK2 (105827405): beta-adrenergic receptor kinase 1 isoform X1 [K00910; EC 2.7.11.15]
PLD1 (105806976): phospholipase D1 isoform X1 [K01115; EC 3.1.4.4]
PLD2 (105822882): phospholipase D2 isoform X1 [K01115; EC 3.1.4.4]
GLS (105813276): glutaminase kidney isoform, mitochondrial [K01425; EC 3.5.1.2]
GLS2 (105815665): glutaminase liver isoform, mitochondrial isoform X1 [K01425; EC 3.5.1.2]
GLUL (105806788): glutamine synthetase isoform X1 [K01915; EC 6.3.1.2]
PRKCA (105820421): protein kinase C alpha type [K02677; EC 2.7.11.13]
CACNA1A (105807961): voltage-dependent P/Q-type calcium channel subunit alpha-1A isoform X1 [K04344]
PRKACA (105807940): cAMP-dependent protein kinase catalytic subunit alpha isoform X1 [K04345; EC 2.7.11.11]
PRKACB (105823839): cAMP-dependent protein kinase catalytic subunit beta isoform X1 [K04345; EC 2.7.11.11]
PPP3CA (105821611): serine/threonine-protein phosphatase 2B catalytic subunit alpha isoform [K04348; EC 3.1.3.16]
PPP3CC (105825283): serine/threonine-protein phosphatase 2B catalytic subunit gamma isoform [K04348; EC 3.1.3.16]
PPP3CB (105825498): serine/threonine-protein phosphatase 2B catalytic subunit beta isoform isoform X1 [K04348; EC 3.1.3.16]
MAPK1 (105810199): mitogen-activated protein kinase 1 [K04371; EC 2.7.11.24]
MAPK3 (105823104): mitogen-activated protein kinase 3 [K04371; EC 2.7.11.24]
GNAO1 (105820872): guanine nucleotide-binding protein G(o) subunit alpha isoform X1 [K04534]
GNB1 (105820912): guanine nucleotide-binding protein G(I)/G(S)/G(T) subunit beta-1 [K04536]
GNB2 (105806018): guanine nucleotide-binding protein G(I)/G(S)/G(T) subunit beta-2 [K04537]
GNB4 (105806301): guanine nucleotide-binding protein subunit beta-4 [K04538]
GNB5 (105821386): guanine nucleotide-binding protein subunit beta-5 [K04539]
GNG3 (105827172): guanine nucleotide-binding protein G(I)/G(S)/G(O) subunit gamma-3 [K04540]
GNG4 (105823098): guanine nucleotide-binding protein G(I)/G(S)/G(O) subunit gamma-4 [K04541]
GNG5 (105819816): guanine nucleotide-binding protein G(I)/G(S)/G(O) subunit gamma-5 [K04542]
105812945: guanine nucleotide-binding protein G(I)/G(S)/G(O) subunit gamma-11 [K04546]
GRM1 (105819328): metabotropic glutamate receptor 1 isoform X1 [K04603]
GRM5 (105808222): metabotropic glutamate receptor 5 [K04604]
GRM2 (105813327): metabotropic glutamate receptor 2 [K04605]
GRM3 (105809663): metabotropic glutamate receptor 3 [K04606]
GRM4 (105812202): metabotropic glutamate receptor 4 [K04607]
GRM6 (105814878): metabotropic glutamate receptor 6 [K04608]
GRM7 (105822285): metabotropic glutamate receptor 7 [K04609]
105818635: metabotropic glutamate receptor 8 [K04610]
GNAI3 (105813715): guanine nucleotide-binding protein G(k) subunit alpha [K04630]
GNAI1 (105815218): guanine nucleotide-binding protein G(i) subunit alpha-1 isoform X1 [K04630]
GNAI2 (105821123): guanine nucleotide-binding protein G(i) subunit alpha-2 isoform X1 [K04630]
105820083: neuroendocrine secretory protein 55-like [K04632]
GNAS (105820084): guanine nucleotide-binding protein G(s) subunit alpha isoforms XLas isoform X1 [K04632]
GNAQ (105815495): guanine nucleotide-binding protein G(q) subunit alpha [K04634]
CACNA1C (105815791): voltage-dependent L-type calcium channel subunit alpha-1C isoform X1 [K04850]
CACNA1D (105805290): voltage-dependent L-type calcium channel subunit alpha-1D isoform X1 [K04851]
ITPR1 (105812706): inositol 1,4,5-trisphosphate receptor type 1 isoform X1 [K04958]
ITPR2 (105807599): inositol 1,4,5-trisphosphate receptor type 2 [K04959]
ITPR3 (105821681): inositol 1,4,5-trisphosphate receptor type 3 [K04960]
TRPC1 (105812884): short transient receptor potential channel 1 isoform X1 [K04964]
KCNJ3 (105807393): G protein-activated inward rectifier potassium channel 1 isoform X1 [K04997]
GRIA1 (105817487): glutamate receptor 1 isoform X1 [K05197]
GRIA2 (105817329): glutamate receptor 2 [K05198]
GRIA3 (105826811): glutamate receptor 3 isoform X1 [K05199]
GRIA4 (105822174): glutamate receptor 4 [K05200]
GRIK1 (105820795): glutamate receptor, ionotropic kainate 1 [K05201]
105815781: glutamate receptor, ionotropic kainate 2 [K05202]
GRIK3 (105808570): glutamate receptor, ionotropic kainate 3 [K05203]
GRIK4 (105810845): glutamate receptor, ionotropic kainate 4 [K05204]
GRIK5 (105817612): glutamate receptor, ionotropic kainate 5 [K05205]
GRIN1 (105818713): glutamate receptor ionotropic, NMDA 1 isoform X1 [K05208]
GRIN2A (105813016): glutamate receptor ionotropic, NMDA 2A isoform X1 [K05209]
GRIN2B (105816683): glutamate receptor ionotropic, NMDA 2B [K05210]
GRIN2C (105824768): glutamate receptor ionotropic, NMDA 2C [K05211]
GRIN2D (105809381): glutamate receptor ionotropic, NMDA 2D [K05212]
GRIN3A (105805390): glutamate receptor ionotropic, NMDA 3A [K05213]
GRIN3B (105811261): glutamate receptor ionotropic, NMDA 3B [K05214]
SLC1A1 (105817258): solute carrier family 1 (neuronal/epithelial high affinity glutamate transporter), member 1 [K05612]
SLC1A2 (105814588): excitatory amino acid transporter 2 isoform X1 [K05613]
SLC1A3 (105814773): excitatory amino acid transporter 1 isoform X1 [K05614]
SLC1A6 (105825081): solute carrier family 1 (high affinity glutamate/aspartate transporter), member 6 [K05617]
SLC1A7 (105806305): solute carrier family 1 (glutamate transporter), member 7 [K05618]
PLCB1 (105806167): LOW QUALITY PROTEIN: 1-phosphatidylinositol 4,5-bisphosphate phosphodiesterase beta-1 [K05858; EC 3.1.4.11]
PLCB4 (105806182): 1-phosphatidylinositol 4,5-bisphosphate phosphodiesterase beta-4 isoform X1 [K05858; EC 3.1.4.11]
PLCB2 (105814456): 1-phosphatidylinositol 4,5-bisphosphate phosphodiesterase beta-2 [K05858; EC 3.1.4.11]
PLCB3 (105827297): 1-phosphatidylinositol 4,5-bisphosphate phosphodiesterase beta-3 isoform X1 [K05858; EC 3.1.4.11]
PPP3R2 (105805391): calcineurin subunit B type 2 [K06268]
PPP3R1 (105812112): calcineurin subunit B type 1 [K06268]
GNB3 (105805044): guanine nucleotide-binding protein G(I)/G(S)/G(T) subunit beta-3 isoform X1 [K07825]
GNG2 (105825893): guanine nucleotide-binding protein G(I)/G(S)/G(O) subunit gamma-2 [K07826]
ADCY1 (105812499): adenylate cyclase type 1 [K08041; EC 4.6.1.1]
ADCY2 (105821322): adenylate cyclase type 2 [K08042; EC 4.6.1.1]
ADCY3 (105816960): adenylate cyclase type 3 [K08043; EC 4.6.1.1]
ADCY4 (105812764): adenylate cyclase type 4 [K08044; EC 4.6.1.1]
ADCY5 (105808688): adenylate cyclase type 5 [K08045; EC 4.6.1.1]
ADCY6 (105818188): adenylate cyclase type 6 [K08046; EC 4.6.1.1]
ADCY7 (105808848): adenylate cyclase type 7 [K08047; EC 4.6.1.1]
ADCY8 (105813348): adenylate cyclase type 8 isoform X1 [K08048; EC 4.6.1.1]
ADCY9 (105813177): adenylate cyclase type 9 isoform X1 [K08049; EC 4.6.1.1]
DLG4 (105819386): disks large homolog 4 [K11828]
105822860: discs large protein 4 [K11828]
SLC17A7 (105809293): vesicular glutamate transporter 1 [K12302]
SLC17A6 (105809644): vesicular glutamate transporter 2 [K12302]
SLC17A8 (105826097): vesicular glutamate transporter 3 [K12302]
SLC38A3 (105820923): sodium-coupled neutral amino acid transporter 3 [K13576]
SLC38A2 (105805549): sodium-coupled neutral amino acid transporter 2 [K14207]
SLC38A1 (105805554): sodium-coupled neutral amino acid transporter 1 isoform X1 [K14990]
DLGAP1 (105816617): disks large-associated protein 1 isoform X1 [K15008]
SHANK1 (105809332): SH3 and multiple ankyrin repeat domains protein [K15009]
SHANK3 (105813913): SH3 and multiple ankyrin repeat domains protein [K15009]
SHANK2 (105827446): SH3 and multiple ankyrin repeat domains protein [K15009]
HOMER3 (105818131): homer [K15010]
HOMER2 (105820104): homer [K15010]
PLA2G4A (105813188): cytosolic phospholipase A2 isoform X1 [K16342; EC 3.1.1.4]
PLA2G4B (105814232): cytosolic phospholipase A2 beta [K16342; EC 3.1.1.4]
PLA2G4E (105814234): cytosolic phospholipase A2 epsilon [K16342; EC 3.1.1.4]
PLA2G4D (105814235): cytosolic phospholipase A2 delta [K16342; EC 3.1.1.4]
PLA2G4F (105814236): cytosolic phospholipase A2 zeta [K16342; EC 3.1.1.4]
PRKCB (105810946): protein kinase C beta type isoform X1 [K19662; EC 2.7.11.13]
PRKCG (105809569): protein kinase C gamma type [K19663; EC 2.7.11.13]
LZTS3 (105806226): leucine zipper putative tumor suppressor 3 [K26472]
NCDN (105808607): neurochondrin [K27819]

Name of this pathway: Glutamatergic synapse - Propithecus coquereli (Coquerel's sifaka)
KEGG pathway pcoq04724
Class: Organismal Systems > Nervous system
